One subsystem of EMBL GEMs Streptomyces nanshensis SCSIO 10429, a genome-scale metabolic model of Streptomyces nanshensis SCSIO 10429: 22 reactions and 32 genes.
The model file names no subsystems; reactions are grouped by the subsystem or pathway that their identifiers have in BiGG, VMH, KEGG or MetaCyc, so a group may be only a fragment of its pathway.

1. Calcium transport via ABC system, EC 3.6.3.8
   ATP [cytosol] + H2O [cytosol] + Calcium [extracellular space] -> ADP [cytosol] + Calcium [cytosol] + H+ [cytosol] + Phosphate [cytosol]
   Genes: WP_070019805.1

2. Formate dehydrogenase (quinone-8: 2 protons), EC 1.2.2.1
   Formate [cytosol] + 3 H+ [cytosol] + Ubiquinone-8 [cytosol] -> CO2 [cytosol] + Ubiquinol-8 [cytosol] + 2 H+ [extracellular space]
   Genes: WP_070017849.1

3. Glucose dehydrogenase (ubiquinone-8 as acceptor) (periplasm)
   Ubiquinone-8 [cytosol] + D-Glucose [periplasm] + H2O [periplasm] -> Ubiquinol-8 [cytosol] + D-Gluconate [periplasm] + H+ [periplasm]
   Genes: WP_070018247.1 or WP_079132535.1

4. Hydrogenase (ubiquinone-8: 2 protons)
   2 H+ [cytosol] + H2 [cytosol] + Ubiquinone-8 [cytosol] -> Ubiquinol-8 [cytosol] + 2 H+ [extracellular space]
   Genes: WP_070017612.1 and WP_070017613.1

5. Hydrogenase (ubiquinone-8: 2 protons) (periplasm)
   2 H+ [cytosol] + H2 [cytosol] + Ubiquinone-8 [cytosol] -> Ubiquinol-8 [cytosol] + 2 H+ [periplasm]
   Genes: WP_070017612.1 and WP_070017613.1

6. Hydrogenase (menaquinone8: 2 protons) (periplasm)
   2 H+ [cytosol] + H2 [cytosol] + Menaquinone 8 [cytosol] -> Menaquinol 8 [cytosol] + 2 H+ [periplasm]
   Genes: WP_070017612.1 and WP_070017613.1

7. Hydrogenase (Demethylmenaquinone-8: 2 protons), EC 1.18.99.1
   2-Demethylmenaquinone 8 [cytosol] + 2 H+ [cytosol] + H2 [cytosol] -> 2-Demethylmenaquinol 8 [cytosol] + 2 H+ [extracellular space]
   Genes: WP_070017612.1 and WP_070017613.1

8. Hydrogenase (Demethylmenaquinone-8: 2 protons) (periplasm), EC 1.18.99.1
   2-Demethylmenaquinone 8 [cytosol] + 2 H+ [cytosol] + H2 [cytosol] -> 2-Demethylmenaquinol 8 [cytosol] + 2 H+ [periplasm]
   Genes: WP_070017612.1 and WP_070017613.1

9. L-Lactate dehydrogenase (ubiquinone), EC 1.1.2.3
   L-Lactate + Ubiquinone-8 -> Pyruvate + Ubiquinol-8  (cytosol)
   Genes: WP_079131761.1 or WP_079132818.1 or (WP_070019604.1 and WP_070019606.1 and WP_070019608.1)

10. L-Lactate dehydrogenase (menaquinone), EC 1.1.2.3
   L-Lactate + Menaquinone 8 -> Menaquinol 8 + Pyruvate  (cytosol)
   Genes: WP_079131761.1 or WP_079132818.1 or (WP_070019604.1 and WP_070019606.1 and WP_070019608.1)

11. NADH dehydrogenase (menaquinone-8 & 0 protons)
   H+ + Menaquinone 8 + NADH -> Menaquinol 8 + NAD+  (cytosol)
   Genes: WP_070014644.1

12. NADPH Quinone Reductase (Ubiquinone-8)
   H+ + NADPH + Ubiquinone-8 -> NADP+ + Ubiquinol-8  (cytosol)
   Genes: WP_070014602.1 or WP_070016854.1 or WP_079132212.1

13. NADPH Quinone Reductase (Menaquinone-8)
   H+ + Menaquinone 8 + NADPH -> Menaquinol 8 + NADP+  (cytosol)
   Genes: WP_070014644.1 or WP_079132212.1

14. NADPH Quinone Reductase (2-Demethylmenaquinone-8)
   2-Demethylmenaquinone 8 + H+ + NADPH -> 2-Demethylmenaquinol 8 + NADP+  (cytosol)
   Genes: WP_079132212.1

15. NAD transhydrogenase, EC 1.6.1.3
   NAD+ + NADPH -> NADH + NADP+  (cytosol)
   Genes: WP_070015228.1 and WP_070015229.1

16. Nitrite Reductase (NADH), EC 1.7.1.4
   5 H+ + 3 NADH + Nitrite -> 2 H2O + 3 NAD+ + Ammonium  (cytosol)
   Genes: WP_070014433.1 and WP_070016260.1 and WP_079131684.1

17. QRr
   H+ + NADPH + Ubiquinone -> NADP+ + Ubiquinol  (cytosol)
   Genes: WP_070015073.1

18. NAD(P) transhydrogenase, EC 1.6.1.1
   NADH [cytosol] + NADP+ [cytosol] + 2 H+ [extracellular space] -> 2 H+ [cytosol] + NAD+ [cytosol] + NADPH [cytosol]
   Genes: WP_070015228.1 and WP_070015229.1

19. NAD(P) transhydrogenase (periplasm), EC 1.6.1.1
   NADH [cytosol] + NADP+ [cytosol] + 2 H+ [periplasm] -> 2 H+ [cytosol] + NAD+ [cytosol] + NADPH [cytosol]
   Genes: WP_070015228.1 and WP_070015229.1

20. Thioredoxin reductase (NADPH), EC 1.8.1.9
   H+ + NADPH + Oxidized thioredoxin -> NADP+ + Reduced thioredoxin  (cytosol)
   Genes: WP_070017178.1 or WP_070017806.1 or WP_070020404.1 or WP_079132321.1

21. CYO1a
   2 H+ [cytosol] + 2 Ferricytochrome c [cytosol] + Ubiquinol [cytosol] -> 2 H+ [extracellular space] + 2 Ferrocytochrome c C42H53FeN8O6S2 [cytosol] + Ubiquinone [cytosol]
   Genes: WP_070018323.1 and WP_070018324.1 and WP_070018325.1

22. CYO1b
   0.5 O2 + 2 Ferrocytochrome c C42H53FeN8O6S2 -> H2O + 2 Ferricytochrome c  (cytosol)
   Genes: WP_070015132.1 and WP_070018326.1 and WP_070018330.1 and WP_070018335.1

Subsystem: Oxidative Phosphorylation